Organism: Eptatretus burgeri. Proteins placed by automatic annotation (unreviewed entries).

Other members. Genes: ENSEBUG00000002550.1 (A0A8C4NAK8), ENSEBUG00000013434.1 (A0A8C4QZ92)

Pathway: L-lysine degradation via saccharopine pathway (amino-acid degradation) in Eptatretus burgeri.
